Clusters of the STRING functional association network
Organism: Panicum hallii var. hallii

Mixed, incl. Phloem protein 2, and Putative nuclear localisation signal: GQ55_9G223500, GQ55_9G236100, GQ55_9G418000, GQ55_9G441300, GQ55_9G547500, GQ55_9G578100, GQ55_7G115600, GQ55_7G151500, GQ55_7G209300, GQ55_7G276200, GQ55_7G282700, GQ55_7G297300, GQ55_7G297400, GQ55_6G031900, GQ55_6G224500, GQ55_6G249800, GQ55_6G284500, GQ55_5G160500, GQ55_5G176200, GQ55_5G465300, GQ55_5G510100, GQ55_5G525000, GQ55_4G352100, GQ55_3G049500, GQ55_3G281400, GQ55_2G426600, GQ55_2G455700, GQ55_1G432600, GQ55_1G432500
Mixed, incl. Phloem protein 2, and Putative nuclear localisation signal: GQ55_9G223500, GQ55_9G236100, GQ55_9G418000, GQ55_9G441300, GQ55_9G547500, GQ55_9G578100, GQ55_7G282700, GQ55_7G297300, GQ55_7G297400, GQ55_6G031900, GQ55_6G224500, GQ55_6G249800, GQ55_6G284500, GQ55_5G160500, GQ55_5G176200, GQ55_5G510100, GQ55_5G525000, GQ55_3G281400, GQ55_2G426600, GQ55_2G455700, GQ55_1G432600, GQ55_1G432500
Mixed, incl. Putative nuclear localisation signal, and Phloem protein 2: GQ55_9G223500, GQ55_9G236100, GQ55_9G418000, GQ55_9G441300, GQ55_9G547500, GQ55_9G578100, GQ55_7G282700, GQ55_6G031900, GQ55_6G249800, GQ55_5G176200, GQ55_5G525000, GQ55_2G426600, GQ55_1G432500
Mixed, incl. F-box protein FBS1-like, and Protein OBERON: GQ55_9G223500, GQ55_9G236100, GQ55_9G441300, GQ55_9G547500, GQ55_7G282700, GQ55_5G176200, GQ55_1G432500
Mixed, incl. Aleurone grain membrane, and Protein DMP: GQ55_7G297300, GQ55_7G297400, GQ55_5G160500, GQ55_3G281400, GQ55_2G455700
Mixed, incl. GAGA binding protein-like family, and Pentatricopeptide repeat-containing protein At1g15510-like: GQ55_7G115600, GQ55_7G151500, GQ55_7G209300, GQ55_7G276200, GQ55_5G465300, GQ55_4G352100, GQ55_3G049500
Mixed, incl. Protein of unknown function DUF674, and Response to photooxidative stress: GQ55_8G042500, GQ55_8G050900, GQ55_8G122300, GQ55_8G211700, GQ55_8G217700, GQ55_8G217600, GQ55_7G089100, GQ55_6G031600, GQ55_6G031700, GQ55_6G055100, GQ55_6G066500, GQ55_5G217700, GQ55_5G216900, GQ55_5G482500, GQ55_5G482000, GQ55_5G482200, GQ55_5G482800, GQ55_5G540800, GQ55_4G334500, GQ55_4G338300, GQ55_3G089900, GQ55_3G090000, GQ55_3G089800, GQ55_3G121200, GQ55_3G166500, GQ55_3G166300, GQ55_3G273000, GQ55_3G312700, GQ55_3G409300, GQ55_2G000500, GQ55_2G003500, GQ55_2G057500, GQ55_2G294200, GQ55_2G342500, GQ55_1G028200, GQ55_1G050500, GQ55_1G432200
Mixed, incl. Protein of unknown function DUF674, and Response to photooxidative stress: GQ55_8G042500, GQ55_8G050900, GQ55_8G122300, GQ55_8G211700, GQ55_8G217700, GQ55_8G217600, GQ55_7G089100, GQ55_6G031700, GQ55_6G066500, GQ55_5G217700, GQ55_5G482800, GQ55_5G540800, GQ55_4G334500, GQ55_4G338300, GQ55_3G089900, GQ55_3G090000, GQ55_3G089800, GQ55_3G121200, GQ55_3G166500, GQ55_3G273000, GQ55_3G409300, GQ55_2G057500, GQ55_2G294200, GQ55_2G342500
Mixed, incl. Response to photooxidative stress, and Protein of unknown function DUF674: GQ55_8G042500, GQ55_8G217700, GQ55_8G217600, GQ55_7G089100, GQ55_6G031700, GQ55_6G066500, GQ55_5G217700, GQ55_5G482800, GQ55_5G540800, GQ55_4G338300, GQ55_3G090000, GQ55_3G089800, GQ55_3G121200, GQ55_3G166500, GQ55_3G409300, GQ55_2G057500, GQ55_2G294200
Mixed, incl. Protein of unknown function DUF674, and Response to photooxidative stress: GQ55_8G217600, GQ55_6G066500, GQ55_5G217700, GQ55_5G482800, GQ55_3G409300, GQ55_2G057500
Mixed, incl. F-box associated domain, and B3 domain-containing protein REM16-like: GQ55_8G217700, GQ55_5G540800, GQ55_4G338300, GQ55_3G121200, GQ55_2G294200
Mixed, incl. Protein of unknown function (DUF1645), and Protein of unknown function DUF674: GQ55_5G216900, GQ55_5G482200, GQ55_3G166300, GQ55_2G000500, GQ55_2G003500, GQ55_1G028200, GQ55_1G050500
Mixed, incl. Response to photooxidative stress, and Anaerobic respiration: GQ55_9G165000, GQ55_9G563100, GQ55_9G614300, GQ55_9G633000, GQ55_8G034600, GQ55_8G029600, GQ55_8G253000, GQ55_7G028900, GQ55_6G237200, GQ55_5G126700, GQ55_5G126900, GQ55_5G162800, GQ55_5G390800, GQ55_5G426200, GQ55_5G516200, GQ55_4G089900, GQ55_4G336600, GQ55_3G027200, GQ55_3G038600, GQ55_3G168300, GQ55_3G193900, GQ55_3G395200, GQ55_2G353900, GQ55_1G018400, GQ55_1G076400, GQ55_1G442800
Mixed, incl. Anaerobic respiration, and At3g27210-like: GQ55_9G165000, GQ55_8G034600, GQ55_8G029600, GQ55_6G237200, GQ55_5G390800, GQ55_5G516200, GQ55_4G089900, GQ55_3G027200, GQ55_3G038600, GQ55_3G395200, GQ55_1G076400
Mixed, incl. At3g27210-like, and Late embryogenesis abundant protein: GQ55_8G034600, GQ55_8G029600, GQ55_5G390800, GQ55_3G395200, GQ55_1G076400
Cortical actin cytoskeleton, and Protein egg apparatus-1: GQ55_9G500800, GQ55_8G040600, GQ55_6G112500, GQ55_2G428400, GQ55_2G444200
Mostly uncharacterized, incl. Protein of unknown function (DUF677), and Uncharacterized protein At1g76660-like: GQ55_9G563100, GQ55_9G614300, GQ55_9G633000, GQ55_5G126700, GQ55_5G126900, GQ55_5G162800, GQ55_5G426200, GQ55_4G336600, GQ55_3G193900, GQ55_2G353900, GQ55_1G018400, GQ55_1G442800
Mixed, incl. Protein of unknown function (DUF677), and Uncharacterized protein At1g76660-like: GQ55_9G563100, GQ55_9G614300, GQ55_5G162800, GQ55_1G018400, GQ55_1G442800
Domain of unknown function (DUF4535), and DYW domain: GQ55_9G450900, GQ55_9G516300, GQ55_6G038700, GQ55_3G093700, GQ55_2G078300
Mixed, incl. Sugar transport, and Complex 1 protein (LYR family): GQ55_9G121500, GQ55_8G255100, GQ55_7G023700, GQ55_7G344300, GQ55_5G261600, GQ55_5G498300, GQ55_3G142100, GQ55_3G216700, GQ55_3G427800, GQ55_2G126100, GQ55_2G470800, GQ55_1G144800, GQ55_1G144200, GQ55_1G144900, GQ55_1G406500
Mixed, incl. Complex 1 protein (LYR family), and E+ motif: GQ55_7G344300, GQ55_5G261600, GQ55_3G216700, GQ55_2G126100, GQ55_2G470800, GQ55_1G406500
Sugar transport: GQ55_7G023700, GQ55_3G427800, GQ55_1G144800, GQ55_1G144200, GQ55_1G144900
Mostly uncharacterized, incl. Embryo-specific ATS3, and Protein LITTLE ZIPPER: GQ55_9G434300, GQ55_9G593800, GQ55_8G073600, GQ55_8G157800, GQ55_7G015800, GQ55_7G117100, GQ55_7G130900, GQ55_7G134800, GQ55_7G135700, GQ55_7G261800, GQ55_6G134400, GQ55_6G186300, GQ55_6G249000, GQ55_6G260500, GQ55_5G016900, GQ55_5G029400, GQ55_5G035800, GQ55_5G078200, GQ55_5G091600, GQ55_5G142800, GQ55_5G261800, GQ55_5G274300, GQ55_5G489800, GQ55_5G495900, GQ55_5G515300, GQ55_4G054600, GQ55_4G248800, GQ55_3G092500, GQ55_3G127900, GQ55_3G131000, GQ55_3G147700, GQ55_3G482600, GQ55_2G040000, GQ55_2G055200, GQ55_2G062400, GQ55_2G193800, GQ55_2G237100, GQ55_2G274300, GQ55_2G302200, GQ55_2G364400, GQ55_2G484700, GQ55_1G003000, GQ55_1G088800, GQ55_1G093800, GQ55_1G229400, GQ55_1G248900, GQ55_1G266500, GQ55_1G365000, GQ55_1G408500, GQ55_1G423100
Mostly uncharacterized, incl. Embryo-specific ATS3, and Protein LITTLE ZIPPER: GQ55_9G434300, GQ55_9G593800, GQ55_8G073600, GQ55_8G157800, GQ55_7G015800, GQ55_7G117100, GQ55_7G130900, GQ55_7G134800, GQ55_7G135700, GQ55_7G261800, GQ55_6G134400, GQ55_6G186300, GQ55_6G249000, GQ55_6G260500, GQ55_5G016900, GQ55_5G035800, GQ55_5G078200, GQ55_5G091600, GQ55_5G261800, GQ55_5G274300, GQ55_5G489800, GQ55_5G495900, GQ55_5G515300, GQ55_4G248800, GQ55_3G092500, GQ55_3G127900, GQ55_3G131000, GQ55_3G147700, GQ55_3G482600, GQ55_2G040000, GQ55_2G055200, GQ55_2G062400, GQ55_2G193800, GQ55_2G274300, GQ55_2G302200, GQ55_2G364400, GQ55_1G003000, GQ55_1G088800, GQ55_1G093800, GQ55_1G229400, GQ55_1G248900, GQ55_1G266500, GQ55_1G365000, GQ55_1G408500, GQ55_1G423100
Mostly uncharacterized, incl. Embryo-specific ATS3, and Protein LITTLE ZIPPER: GQ55_9G593800, GQ55_8G073600, GQ55_8G157800, GQ55_7G015800, GQ55_7G117100, GQ55_7G130900, GQ55_7G134800, GQ55_7G135700, GQ55_6G186300, GQ55_6G249000, GQ55_6G260500, GQ55_5G016900, GQ55_5G035800, GQ55_5G078200, GQ55_5G091600, GQ55_5G274300, GQ55_5G489800, GQ55_5G495900, GQ55_5G515300, GQ55_3G127900, GQ55_3G131000, GQ55_3G147700, GQ55_3G482600, GQ55_2G055200, GQ55_2G062400, GQ55_2G193800, GQ55_2G274300, GQ55_2G302200, GQ55_2G364400, GQ55_1G003000, GQ55_1G088800, GQ55_1G229400, GQ55_1G248900, GQ55_1G266500, GQ55_1G365000, GQ55_1G408500, GQ55_1G423100
Mostly uncharacterized, incl. Embryo-specific ATS3, and Protein LITTLE ZIPPER: GQ55_9G593800, GQ55_8G073600, GQ55_8G157800, GQ55_7G015800, GQ55_7G117100, GQ55_7G130900, GQ55_7G134800, GQ55_6G186300, GQ55_6G249000, GQ55_6G260500, GQ55_5G035800, GQ55_5G078200, GQ55_5G091600, GQ55_5G489800, GQ55_5G495900, GQ55_5G515300, GQ55_3G127900, GQ55_3G131000, GQ55_3G482600, GQ55_2G055200, GQ55_2G062400, GQ55_2G193800, GQ55_2G274300, GQ55_2G302200, GQ55_2G364400, GQ55_1G003000, GQ55_1G088800, GQ55_1G229400, GQ55_1G248900, GQ55_1G365000, GQ55_1G408500, GQ55_1G423100
Mostly uncharacterized, incl. Protein LITTLE ZIPPER, and Putative lipid-transfer protein DIR1-like: GQ55_9G593800, GQ55_8G073600, GQ55_8G157800, GQ55_7G015800, GQ55_7G117100, GQ55_7G130900, GQ55_7G134800, GQ55_6G186300, GQ55_6G260500, GQ55_5G035800, GQ55_5G078200, GQ55_5G091600, GQ55_5G495900, GQ55_3G131000, GQ55_3G482600, GQ55_2G193800, GQ55_2G274300, GQ55_2G302200, GQ55_1G229400, GQ55_1G248900, GQ55_1G365000, GQ55_1G408500
Mostly uncharacterized, incl. Protein LITTLE ZIPPER, and Embryo-specific ATS3: GQ55_9G593800, GQ55_8G073600, GQ55_8G157800, GQ55_7G015800, GQ55_7G117100, GQ55_7G130900, GQ55_6G186300, GQ55_5G091600, GQ55_5G495900, GQ55_3G131000, GQ55_2G193800, GQ55_2G274300, GQ55_2G302200, GQ55_1G229400, GQ55_1G248900, GQ55_1G365000, GQ55_1G408500
Mostly uncharacterized, incl. Protein LITTLE ZIPPER, and Dehydrin: GQ55_9G593800, GQ55_8G073600, GQ55_8G157800, GQ55_7G015800, GQ55_7G117100, GQ55_5G091600, GQ55_3G131000, GQ55_2G193800, GQ55_1G229400, GQ55_1G248900, GQ55_1G365000, GQ55_1G408500
Mixed, incl. Protein LITTLE ZIPPER, and C-4 methylsterol oxidase activity: GQ55_9G593800, GQ55_7G117100, GQ55_1G248900, GQ55_1G365000, GQ55_1G408500
Mixed, incl. Embryo-specific ATS3, and Protein LITTLE ZIPPER: GQ55_7G130900, GQ55_6G186300, GQ55_5G495900, GQ55_2G274300, GQ55_2G302200
Mixed, incl. Embryo-specific ATS3, and Domain of unknown function DUF4408: GQ55_6G249000, GQ55_5G489800, GQ55_5G515300, GQ55_3G127900, GQ55_2G055200, GQ55_2G062400, GQ55_2G364400, GQ55_1G003000, GQ55_1G088800, GQ55_1G423100
Mixed, incl. Embryo-specific ATS3, and Domain of unknown function DUF4408: GQ55_3G127900, GQ55_2G055200, GQ55_1G003000, GQ55_1G088800, GQ55_1G423100
Mixed, incl. Transcription, RNA-templated, and Quercetin 7-O-glucosyltransferase activity: GQ55_6G249000, GQ55_5G489800, GQ55_5G515300, GQ55_2G062400, GQ55_2G364400
Mixed, incl. Aluminium activated malate transporter, and Chromosome, centromeric region: GQ55_7G135700, GQ55_5G016900, GQ55_5G274300, GQ55_3G147700, GQ55_1G266500
Mixed, incl. Late embryogenesis abundant (LEA) group 1 , and Pla a 1-like: GQ55_9G434300, GQ55_7G261800, GQ55_6G134400, GQ55_3G092500, GQ55_1G093800
Mostly uncharacterized, incl. Protein of unknown function DUF1262, and Fusaric acid resistance protein-like: GQ55_9G017500, GQ55_9G033200, GQ55_9G542500, GQ55_8G001300, GQ55_8G182900, GQ55_7G265400, GQ55_6G182900, GQ55_6G182600, GQ55_5G125400, GQ55_5G174700, GQ55_5G174800, GQ55_5G530700, GQ55_5G530600, GQ55_5G542400, GQ55_4G322600, GQ55_3G000400, GQ55_3G192400, GQ55_3G207000, GQ55_3G277100, GQ55_2G337300, GQ55_2G361700
Mixed, incl. Protein of unknown function DUF1262, and Fusaric acid resistance protein-like: GQ55_9G033200, GQ55_9G542500, GQ55_8G001300, GQ55_6G182900, GQ55_6G182600, GQ55_5G174700, GQ55_5G174800, GQ55_5G530700, GQ55_5G530600, GQ55_4G322600, GQ55_3G000400, GQ55_3G192400, GQ55_3G207000, GQ55_2G361700
Mixed, incl. Protein of unknown function DUF1262, and Fusaric acid resistance protein-like: GQ55_6G182600, GQ55_5G530700, GQ55_3G000400, GQ55_3G192400, GQ55_2G361700
Mixed, incl. Membrane-associating domain, and Protein of unknown function DUF1262: GQ55_9G033200, GQ55_9G542500, GQ55_6G182900, GQ55_5G174700, GQ55_3G207000
